Organism: Chlorocebus sabaeus
Source: Rat Genome Database Pathway Ontology annotations
Evidence codes: ISO sequence orthology

Genes annotated directly (5):
- PTEN (phosphatase and tensin homolog): ISO PMID:18008377
- PIK3CA (phosphatidylinositol-4,5-bisphosphate 3-kinase catalytic subunit alpha): ISO PMID:18955974
- AKT1 (AKT serine/threonine kinase 1): ISO PMID:18955974
- AKT2 (AKT serine/threonine kinase 2): ISO PMID:15166380
- AKT3 (AKT serine/threonine kinase 3): ISO PMID:18955974

Pathway: altered phosphatidylinositol 3-kinase-Akt signaling pathway
A phosphatidylinositol 3-kinase-Akt signaling pathway that deviates from what its normal course should be. Altered phosphatidylinositol 3-kinase-Akt signaling pathway has been implicated in several forms of cancer. The components of the pathway are attractive targets for the development of therapeutics.
Identifier: PW:0000622
Parent terms: is a phosphatidylinositol 3-kinase-Akt signaling pathway; is a altered phosphatidylinositol 3-kinase class I signaling pathway; is a altered serine/threonine-specific kinase mediated signaling pathway
